Starch and sucrose metabolism - Pseudoalteromonas luteoviolacea
KEGG pathway plz00500
Organism: Pseudoalteromonas luteoviolacea (Prokaryotes > Bacteria > other Gammaproteobacteria > Pseudoalteromonas)
The steps and any description are KEGG's general ones. This genome's genes are matched to them by orthology.
Class: Metabolism > Carbohydrate metabolism

[Glycogen biosynthesis, glucose-1P => glycogen/starch (module M00854, complete in this genome)]
(1) D-Glucose 1-phosphate => UDP-glucose. UTP + D-Glucose 1-phosphate <=> Diphosphate + UDP-glucose (R00289, EC 2.7.7.9). Catalysed by UTP--glucose-1-phosphate uridylyltransferase: S4054249_03325.
(2) UDP-glucose => Amylose. Reaction R00292. No gene is listed for this step.
(3) From the substrate of step 1: D-Glucose 1-phosphate => ADP-glucose. ATP + D-Glucose 1-phosphate <=> Diphosphate + ADP-glucose (R00948, EC 2.7.7.27). Catalysed by glucose-1-phosphate adenylyltransferase: glgC (S4054249_22085).
(4) ADP-glucose => Amylose. ADP-glucose + Amylose <=> ADP + Amylose (R02421, EC 2.4.1.21). Catalysed by starch synthase: S4054249_22090.
(5) Amylose <=> Starch (R02110, EC 2.4.1.18). Catalysed by 1,4-alpha-glucan branching enzyme: S4054249_22070.

[Glycogen degradation, glycogen => glucose-6P (module M00855, partly present)]
(1) Starch => D-Glucose 1-phosphate. Starch + Orthophosphate <=> Amylose + D-Glucose 1-phosphate (R02111, EC 2.4.1.1). Catalysed by glycogen phosphorylase: S4054249_22080; 4-alpha-glucanotransferase: S4054249_22065.
(2) D-Glucose 1-phosphate <=> D-Glucose 6-phosphate (R08639, EC 5.4.2.2). Catalysed by phosphoglucomutase: S4054249_11790.

[Further reactions]
Starch => Maltodextrin. Starch + n H2O <=> (n+1) Maltodextrin (R11261, EC 3.2.1.68). Catalysed by isoamylase: S4054249_22075.
D-Glucose => D-Glucose 6-phosphate. ATP + D-Glucose <=> ADP + D-Glucose 6-phosphate (R00299, EC 2.7.1.2). Catalysed by glucokinase: S4054249_12295; glucokinase: S4054249_24005.
alpha,alpha-Trehalose => D-Glucose. alpha,alpha-Trehalose + H2O <=> 2 D-Glucose (R00010, EC 3.2.1.28). Catalysed by alpha,alpha-trehalase: S4054249_21585.
D-Glucose 6-phosphate <=> D-Fructose 6-phosphate (R00771, EC 5.3.1.9). Catalysed by glucose-6-phosphate isomerase: pgi (S4054249_08710).
alpha,alpha-Trehalose => alpha,alpha'-Trehalose 6-phosphate. alpha,alpha-Trehalose + Protein N(pi)-phospho-L-histidine <=> alpha,alpha'-Trehalose 6-phosphate + Protein histidine (R02780, EC 2.7.1.201). Catalysed by sugar PTS system EIIA component: S4054249_12170.
Cellobiose => D-Glucose. Cellobiose + H2O <=> 2 D-Glucose (R00306, EC 3.2.1.21). Catalysed by beta-glucosidase: S4054249_10040.
Cellulose => Cellodextrin. Cellulose + H2O <=> Cellulose + Cellodextrin (R11307, EC 3.2.1.4). Catalysed by endoglucanase: S4054249_20425.
Cellodextrin => Cellobiose + D-Glucose. Cellodextrin + (n-2) H2O <=> (n-2) D-Glucose + Cellobiose (R02887, EC 3.2.1.21). Catalysed by beta-glucosidase: S4054249_10040.
Cellodextrin <=> Cellobiose (R11308, EC 3.2.1.4). Catalysed by endoglucanase: S4054249_20425.
Starch => D-Glucose. Starch + H2O <=> D-Glucose + Starch (R01790, EC 3.2.1.3). Catalysed by glucoamylase: S4054249_14090, S4054249_07080.
Starch <=> Dextrin + Maltose (R02112, EC 3.2.1.1). Catalysed by alpha-amylase: S4054249_10060, S4054249_10065, S4054249_03070.
Maltose => D-Glucose. Maltose + H2O <=> 2 D-Glucose (R00028, EC 3.2.1.20). Catalysed by alpha-glucosidase: S4054249_19960, S4054249_07055.
Maltose => Maltose 6'-phosphate. Protein N(pi)-phospho-L-histidine + Maltose <=> Protein histidine + Maltose 6'-phosphate (R04111, EC 2.7.1.208). Catalysed by sugar PTS system EIIA component: S4054249_12170.
Maltose => D-Glucose + Amylose. Amylose + n D-Glucose <=> n Maltose (R05196, EC 2.4.1.25). Catalysed by 4-alpha-glucanotransferase: S4054249_22065.
Dextrin => D-Glucose. Dextrin + H2O <=> D-Glucose + Dextrin (R01791, EC 3.2.1.3). Catalysed by glucoamylase: S4054249_14090, S4054249_07080.
Maltodextrin => Maltose. Maltodextrin + H2O <=> Maltose (R11262, EC 3.2.1.1). Catalysed by alpha-amylase: S4054249_10060, S4054249_10065, S4054249_03070.
Sucrose => D-Glucose + D-Fructose. Sucrose + H2O <=> D-Fructose + D-Glucose (R00801, EC 3.2.1.20). Catalysed by alpha-glucosidase: S4054249_19960, S4054249_07055.
D-Fructose => D-Fructose 6-phosphate. ATP + D-Fructose <=> ADP + D-Fructose 6-phosphate (R00760, EC 2.7.1.4). Catalysed by fructokinase: S4054249_22755.
beta-D-Glucoside => D-Glucose. beta-D-Glucoside + H2O <=> D-Glucose + ROH (R03527, EC 3.2.1.21). Catalysed by beta-glucosidase: S4054249_10040.

[Modules complete in this genome]
Glycogen biosynthesis, glucose-1P => glycogen/starch (M00854)
